1,6-anhydro-N-acetylmuramate degradation in Vibrio celticus

Class: Amino-sugar metabolism. Proteins placed by automatic annotation (unreviewed entries).

Member: anhydro-N-acetylmuramic acid kinase (EC 2.7.1.170). Genes: anmK (VCE7224_02742, A0A1C3JFP8)
  1,6-anhydro-N-acetyl-beta-muramate + ATP + H2O = N-acetyl-D-muramate 6-phosphate + ADP + H(+) [RHEA:24952]
Member: N-acetylmuramic acid 6-phosphate etherase (EC 4.2.1.126). Genes: murQ (VCE7224_02741, A0A1C3JFS5)
  N-acetyl-D-muramate 6-phosphate + H2O = N-acetyl-D-glucosamine 6-phosphate + (R)-lactate [RHEA:26410]
